# Cell wall organisation > cutin and suberin > cutin polyester biosynthesis > lysophospholipase (BDG)

Organism: Brassica rapa
Source: MapMan bin assignment (PLAZA 5.0)

Genes assigned to this bin (7):
BraA10t44231Z BraA07t29787Z BraA10t44229Z BraA09t37095Z BraA03t12103Z BraA01t01484Z BraA04t17147Z

Identifier: 21.9.5.1
Parent bin: Cell wall organisation > cutin and suberin > cutin polyester biosynthesis
